tetrahydrofolate biosynthesis I

Organism: Oryza barthii
Source: ObarthiiCyc enzyme list, placed on PMN pathways by enzyme name (computationally predicted pathway/genome database)

Steps:
1. (7,8-dihydropterin-6-yl)methyl diphosphate + 4-aminobenzoate => 7,8-dihydropteroate + diphosphate (EC 2.5.1.15; H2PTEROATESYNTH-RXN)
   enzyme: dihydropteroate synthase, encoded by OBART03G25450, OBART07G22380
2. L-glutamate + 7,8-dihydropteroate + ATP => H+ + 7,8-dihydrofolate monoglutamate + phosphate + ADP (EC 6.3.2.12; DIHYDROFOLATESYNTH-RXN)
   enzyme: dihydrofolate synthetase, encoded by OBART12G19320
3. a 7,8-dihydrofolate + NADPH + H+ => a tetrahydrofolate + NADP+ (EC 1.5.1.3; DIHYDROFOLATEREDUCT-RXN)
   enzyme: dihydrofolate reductase, encoded by OBART11G13600, OBART12G10980, OBART02G21380

Genes (6): OBART03G25450, OBART07G22380, OBART12G19320, OBART11G13600, OBART12G10980, OBART02G21380

Identifier: PWY-6614
Synonyms: folic acid biosynthesis I; folate biosynthesis I; THF biosynthesis I
Pathway class: Folate Biosynthesis
Linked pathways: 5,6,7,8-tetrahydrofolate -> folate polyglutamylation; (7,8-dihydropterin-6-yl)methyl diphosphate -> 6-hydroxymethyl-dihydropterin diphosphate biosynthesis I; 4-aminobenzoate -> 4-aminobenzoate biosynthesis; a tetrahydrofolate -> folate polyglutamylation
Evidence in the reference record: experimental

Summary (from the reference record of this pathway):
General Background Tetrahydrofolate (vitamin B9) and its derivatives, commonly termed folates, are essential cofactors that facilitate the transfer of one-carbon units from donor molecules into important biosynthetic pathways leading to methionine, purine, and pyrimidine biosynthesis. Folates also mediate the interconversion of serine and glycine, play a role in histidine catabolism [PMID 11001804], and in plants are also involved in photorespiration, amino acid metabolism and chloroplastic protein biosynthesis [PMID 11960743] [PMID 12644692]. Folates are abundant in green leaves, and folic acid was initially isolated from a large amount (four tons) of spinach leaves. The name folate is derived from the Latin folium (leaf) [PMID 3067148]. Folates are modified by the addition of glutamate moieties conjugated one to another via a series of γ-glutamyl links to form an oligo-γ-glutamyl tail. The polyglutamylated forms are usually preferred by the enzymes that use folates since the turnover rate of those compounds is markedly increased [PMID 9190084]. In addition, in eukaryotic cells the glutamylated forms of folate facilitate the retention of the vitamin within the cell and its subcellular compartments [PMID 1916088]. The product of this pathway, tetrahydropteroyl mono-L-glutamate (tetrahydropteroylmonoglutamate, H4PteGlu1, THF), is merely the parent structure of this large family of coenzymes. Members of the family differ in the oxidation state of the pteridine ring, the character of the one-carbon substituent at the N5 and N10 positions (see folate transformations I), and the number of conjugated glutamate residues (see folate polyglutamylation). About This Pathway This pathway for the de novo biosynthesis of folates is found in bacteria, fungi, and plants. Folates are tripartite molecules and are made up of a pterin, 4-aminobenzoate and L-glutamate moieties. The first two are synthesized from GTP and chorismate, respectively (see pathway 6-hydroxymethyl-dihydropterin diphosphate biosynthesis I for the biosynthesis of the former). The consecutive action of the FolK, FolP, FolC, and FolA enzymes finally produces the final product, tetrahydropteroyl mono-L-glutamate [PMID 12039964]. In plants the pterin moiety is formed from GTP in the cytosol, which couples to pABA (synthesized in plastids) in mitochondria followed by subsequent glutamylation and reduction steps which may take place in cytosol, mitochondria and plastids [PMID 11960743, 11752472]. The recent discovery that folylpolyglutamate synthases are present in cytosol, mitochondria and plastids with each of them encoded by a different gene in Arabidopsis thaliana [PMID 11752472] points to the fact that at least parts of the pathway can be carried out independently in those compartments. In addition to the de novo pathway, many organisms also possess salvage pathways that are used to re-synthesize tetrahydrofolate from breakdown products of folates in the cell, such as 5 or 10-formyl-tetrahydrofolate. About Folates In Animals While plants and many microorganisms can synthesize folate coenzymes by the de novo synthesis pathway, vertebrates are absolutely dependent on nutritional sources, making folate a vitamin. Food folates exist mainly as N5-methyl-tetrahydropteroyl mono-L-glutamate (5-methyl-H4PteGlun) and 10-formyl-tetrahydrofolate mono-L-glutamate (formyl-H4PteGlun) [PMID 405403]. Polyglutamyl folates are hydrolyzed to folylmonoglutamates by γ-glutamyl hydrolase, and metabolized within the enterocyte into 5-methyl-H4PteGlu1. This monoglutamyl folate coenzyme is the plasma form of the vitamin [PMID 13906633, 2736319], and is transported to peripheral tissues where it is demethylated by the vitamin B12-dependent folylpolyglutamate γ-glutamyl hydrolase to monoglutamyl tetrahydrofolate (H4PteGlu1). Insufficient supply of the vitamin in vertebrates leads to anemia in adults, and has been shown to cause neural tube malformation in human embryos [PMID 11744531]. In addition, folate defficiency has been linked to a number of other birth defects, several types of cancer, dementia, affective disorders, Down's syndrom, and serious conditions affecting pregnancy outcome (for a review, see [PMID 11001804]).
